L-arginine degradation via ADI pathway in Paraburkholderia acidiphila

Class: Amino-acid degradation. Proteins placed by automatic annotation (unreviewed entries).

Sub-pathway: carbamoyl phosphate from L-arginine
Step 1 of 2: arginine deiminase (EC 3.5.3.6). Genes: arcA (FAZ97_18480, A0A7Z2G8E8)
  L-arginine + H2O = L-citrulline + NH4(+) [RHEA:19597]
